Glutamine biosynthesis in Paenibacillus polymyxa SC2

Genome GCF_000164985.3 (Bacilli); 6 of 6 orthologous groups present.

- GdhA, Glutamate dehydrogenase (COG0334; EC 1.4.1.2;EC 1.4.1.4): PPSC2_RS46920 (WP_013372427.1, 458 aa)
  L-glutamate + NAD(+) + H2O = 2-oxoglutarate + NH4(+) + NADH + H(+); L-glutamate + NADP(+) + H2O = 2-oxoglutarate + NH4(+) + NADPH + H(+)
- GlnA, Glutamine synthetase (COG0174; EC 6.3.1.2): PPSC2_RS36050 (WP_013370134.1, 474 aa), PPSC2_RS42640 (WP_013371539.1, 442 aa)
  L-glutamate + NH4(+) + ATP = L-glutamine + ADP + phosphate + H(+)
- GltB1, Glutamate synthase domain 1 (COG0067; EC 1.4.1.13): PPSC2_RS34505 (WP_013369808.1, 1532 aa)
  2 L-glutamate + NADP(+) = L-glutamine + 2-oxoglutarate + NADPH + H(+)
- GltB2, Glutamate synthase domain 2 (COG0069; EC 1.4.1.13): PPSC2_RS34505 (WP_013369808.1, 1532 aa)
  2 L-glutamate + NADP(+) = L-glutamine + 2-oxoglutarate + NADPH + H(+)
- GltB3, Glutamate synthase domain 3 (COG0070; EC 1.4.1.13): PPSC2_RS34505 (WP_013369808.1, 1532 aa)
  2 L-glutamate + NADP(+) = L-glutamine + 2-oxoglutarate + NADPH + H(+)
- GltD, NADPH-dependent glutamate synthase small chain (COG0493; EC 1.4.1.13): PPSC2_RS42235 (WP_013371451.1, 495 aa)
  2 L-glutamate + NADP(+) = L-glutamine + 2-oxoglutarate + NADPH + H(+)
